# Nutrient uptake > nitrogen assimilation > nitrate-CPK-NLP signalling network > NLP6/7 transcription factor

Organism: Arabidopsis thaliana
Source: MapMan bin assignment (Mercator4 X4, Ensembl Plants 39)

Genes assigned to this bin (2):
- AT1G64530 (Plant regulator RWP-RK family protein)
- NLP7 (NIN like protein 7)

Identifier: 25.1.2.2
Parent bin: Nutrient uptake > nitrogen assimilation > nitrate-CPK-NLP signalling network
